Glyoxylate and dicarboxylate metabolism - Clostridium estertheticum
KEGG pathway ceu00630
Organism: Clostridium estertheticum (Prokaryotes > Bacteria > Clostridia > Clostridium)
The steps and any description are KEGG's general ones. This genome's genes are matched to them by orthology.
Class: Metabolism > Carbohydrate metabolism

Reactions:
Acetyl-CoA => Acetoacetyl-CoA. 2 Acetyl-CoA <=> CoA + Acetoacetyl-CoA (R00238, EC 2.3.1.9). Catalysed by acetyl-CoA C-acetyltransferase: A7L45_02400, A7L45_14970.
(R)-3-Hydroxybutanoyl-CoA => Crotonoyl-CoA. (R)-3-Hydroxybutanoyl-CoA <=> Crotonoyl-CoA + H2O (R03027, EC 4.2.1.55). Catalysed by 3-hydroxybutyryl-CoA dehydratase: A7L45_02280, A7L45_02305.
2-Phosphoglycolate => Glycolate. 2-Phosphoglycolate + H2O <=> Glycolate + Orthophosphate (R01334, EC 3.1.3.18). Catalysed by phosphoglycolate phosphatase: A7L45_14655.
Glycine => L-Serine. 5,10-Methylenetetrahydrofolate + Glycine + H2O <=> Tetrahydrofolate + L-Serine (R00945, EC 2.1.2.1). Catalysed by glycine hydroxymethyltransferase: A7L45_11640.
Hydroxypyruvate => D-Glycerate. D-Glycerate + NAD+ <=> Hydroxypyruvate + NADH + H+ (R01388, EC 1.1.1.26, 1.1.1.29). Catalysed by glyoxylate reductase: A7L45_02445; glycerate dehydrogenase: A7L45_16685.
Glycine => Ammonia. Glycine + Tetrahydrofolate + NAD+ <=> 5,10-Methylenetetrahydrofolate + Ammonia + CO2 + NADH + H+ (R01221, EC 1.4.1.27). Catalysed by dihydrolipoyl dehydrogenase: A7L45_15515.
Acetyl-CoA + Oxaloacetate <=> Citrate. Citrate + CoA <=> Acetyl-CoA + H2O + Oxaloacetate (R00351, EC 2.3.3.5). Catalysed by 2-methylcitrate synthase: A7L45_09415.
Citrate <=> cis-Aconitate. Citrate <=> cis-Aconitate + H2O (R01325, EC 4.2.1.3). Catalysed by aconitate hydratase A / 2-methylisocitrate dehydratase: A7L45_00870.
cis-Aconitate <=> Isocitrate. Isocitrate <=> cis-Aconitate + H2O (R01900, EC 4.2.1.3). Catalysed by aconitate hydratase A / 2-methylisocitrate dehydratase: A7L45_00870.
L-Glutamate => L-threo-3-Methylaspartate. L-threo-3-Methylaspartate <=> L-Glutamate (R00262, EC 5.4.99.1). Catalysed by methylaspartate mutase sigma subunit: A7L45_08005; methylaspartate mutase epsilon subunit: A7L45_08015.
L-threo-3-Methylaspartate => Mesaconate. L-threo-3-Methylaspartate <=> Mesaconate + Ammonia (R03696, EC 4.3.1.2). Catalysed by methylaspartate ammonia-lyase: A7L45_08020.
Glycolate <=> Glyoxylate. Glycolate + NAD+ <=> Glyoxylate + NADH + H+ (R00717, EC 1.1.1.26, 1.1.1.29). Catalysed by glyoxylate reductase: A7L45_02445; glycerate dehydrogenase: A7L45_16685.
L-Glutamate => L-Glutamine. ATP + L-Glutamate + Ammonia <=> ADP + Orthophosphate + L-Glutamine (R00253, EC 6.3.1.2). Catalysed by glutamine synthetase: A7L45_00790.
D-Glycerate => 2-Phospho-D-glycerate. D-Glycerate + ATP <=> 2-Phospho-D-glycerate + ADP (R08572, EC 2.7.1.165). Catalysed by glycerate 2-kinase: A7L45_12355.
4-Hydroxy-2-oxoglutarate <=> Pyruvate + Glyoxylate (R00470, EC 4.1.3.42). Catalysed by 2-dehydro-3-deoxyphosphogluconate aldolase / (4S)-4-hydroxy-2-oxoglutarate aldolase: A7L45_06675.
Ethylene glycol <=> Glycolaldehyde. Ethylene glycol + NAD+ <=> Glycolaldehyde + NADH + H+ (R01781, EC 1.1.1.77). Catalysed by lactaldehyde reductase: A7L45_04860.
N-Formylderivatives => Formate. L-Formylkynurenine + H2O <=> Formate + L-Kynurenine (R01959, EC 3.5.1.9). Catalysed by arylformamidase: A7L45_06325.
